Phosphonate and phosphinate metabolism - Paenibacillus peoriae
KEGG pathway ppeo00440
Organism: Paenibacillus peoriae (Prokaryotes > Bacteria > Bacilli > Paenibacillus)
Derived from the reference map by orthology, which does not show that the pathway is active here.
Class: Metabolism > Metabolism of other amino acids

Reactions
- Phosphoenolpyruvate <=> 3-Phosphonopyruvate (R00661, EC 5.4.2.9). Catalysed by phosphoenolpyruvate phosphomutase: ABE82_25180.
- 3-Phosphonopyruvate => Phosphonoacetaldehyde. 3-Phosphonopyruvate <=> Phosphonoacetaldehyde + CO2 (R04053, EC 4.1.1.82). Catalysed by phosphonopyruvate decarboxylase: ABE82_25175.
- Phosphonoacetaldehyde => Acetaldehyde. Phosphonoacetaldehyde + H2O <=> Acetaldehyde + Orthophosphate (R00747, EC 3.11.1.1). Catalysed by phosphonoacetaldehyde hydrolase: ABE82_02410.
- alpha-D-Ribose 1,2-cyclic phosphate 5-phosphate => D-Ribose 1,5-bisphosphate. alpha-D-Ribose 1,2-cyclic phosphate 5-phosphate + H2O <=> D-Ribose 1,5-bisphosphate (R10205, EC 3.1.4.55). Catalysed by phosphoribosyl 1,2-cyclic phosphate phosphodiesterase: ABE82_06720.
- 2-Aminoethylphosphonate => Phosphonoacetaldehyde. 2-Aminoethylphosphonate + Pyruvate <=> Phosphonoacetaldehyde + L-Alanine (R04152, EC 2.6.1.37). Catalysed by 2-aminoethylphosphonate-pyruvate transaminase: ABE82_25170.
